# Lipid metabolism > fatty acid biosynthesis > mitochondrial fatty acid synthase (mtFAS) system > enoyl-ACP reductase (mtER)

Organism: Solanum lycopersicum
Source: MapMan bin assignment (PLAZA 5.0)

Genes assigned to this bin (3):
- LOC101247598 (enoyl-[acyl-carrier-protein] reductase, mitochondrial-like)
- LOC101253659 (enoyl-[acyl-carrier-protein] reductase, mitochondrial)
- Solyc11g072650.3

Identifier: 5.1.5.7
Parent bin: Lipid metabolism > fatty acid biosynthesis > mitochondrial fatty acid synthase (mtFAS) system
